Organism: Oryza brachyantha
Source: MapMan bin assignment (PLAZA 5.0)

Oleoyl-ACP thioesterase (1):
- OB09G22220

Palmitoyl-ACP thioesterase (3):
LOC102700717, LOC102714591, OB06G27690

MapMan bin: Lipid metabolism > fatty acid biosynthesis > plastidial fatty acid synthase (ptFAS) system > termination of fatty acid chains
Identifier: 5.1.4.7
Parent bin: Lipid metabolism > fatty acid biosynthesis > plastidial fatty acid synthase (ptFAS) system
Child terms with annotated genes: Lipid metabolism > fatty acid biosynthesis > plastidial fatty acid synthase (ptFAS) system > termination of fatty acid chains > oleoyl-ACP thioesterase (FATA) (1); Lipid metabolism > fatty acid biosynthesis > plastidial fatty acid synthase (ptFAS) system > termination of fatty acid chains > palmitoyl-ACP thioesterase (FATB) (3)
